Vancomycin resistance - Acidovorax ebreus
KEGG pathway dia01502
Organism: Acidovorax ebreus (Prokaryotes > Bacteria > Betaproteobacteria > Diaphorobacter)
Projected from a reference pathway through KEGG orthologs, so not all of it need apply to this organism.
Class: Human Diseases > Drug resistance: antimicrobial

[Genes]
  Dtpsy_2978: D-alanine/D-alanine ligase [K01921; EC 6.3.2.4]
  Dtpsy_0194: alanine racemase [K01775; EC 5.1.1.1]
  Dtpsy_2984: UDP-N-acetylmuramoylalanyl-D-glutamyl-2,6-diaminopimelate/D-alanyl-D-alanyl ligase [K01929; EC 6.3.2.10]
  Dtpsy_2983: phospho-N-acetylmuramoyl-pentapeptide-transferase [K01000; EC 2.7.8.13]
  Dtpsy_2980: UDP-N-acetylglucosamine--N-acetylmuramyl-(pentapeptide) pyrophosphoryl-undecaprenol N-acetylglucosamine transferase [K02563; EC 2.4.1.227]
